MapMan bin: Cellular respiration > oxidative phosphorylation > alternative NAD(P)H dehydrogenase activities > type-II NAD(P)H dehydrogenase activities > NAD(P)H dehydrogenase (NDA)
Species: Lotus japonicus
Database: MapMan bin assignment (MapMan store resource 543)
Identifier: 2.4.2.1.1
Parent bin: Cellular respiration > oxidative phosphorylation > alternative NAD(P)H dehydrogenase activities > type-II NAD(P)H dehydrogenase activities

Genes assigned to this bin (3):
- lotjagi4g1v0050800
- lotjagi1g1v0119000
- lotjagi6g1v0123200
